Target: Psmb9
Organism: Mus musculus (translated from human by orthology)
Evidence: text mining, prediction, high-throughput screens or automatic expansion of pathway diagrams; not curated as such by hand
Identifier: A0A0R4J256

Text-mined or predicted regulation:
- E2f4 (Transcription factor E2F4) regulates transcription of Psmb9 [HTRIdb, PAZAR, DoRothEA confidence D; PMID 17531812]
- Egr1 (Early growth response protein 1) represses transcription of Psmb9 [ExTRI, GEREDB; PMID 16452686]
- Transcription factors without a cited paper, each regulates transcription of Psmb9: Atf1, Znf207, Znf318 [ReMap, DoRothEA confidence D]; Batf, Bcl11a, Chd2, Ebf1, Ep300, Mef2a, Pax5, Rad21, Smc3, Sp1, Spi1, Srf, Tbp, Usf2, Yy1, Zeb1 [ENCODE-distal]; Cebpa, Ets1, Fos, Znf263 [PAZAR, DoRothEA confidence D]; Ctcf [ENCODE-distal, ENCODE-proximal, PAZAR, DoRothEA confidence D]; Rfx5 [ARACNe-GTEx, ENCODE-distal, ENCODE-proximal, ReMap, DoRothEA confidence C]